One subsystem of Path2Models BMID000000142229, a genome-scale metabolic model of Marinobacter sp. BSs20148: 18 reactions and 19 genes.
The model assigns no subsystems; reactions are grouped by the KEGG pathway of their KEGG reaction, so a group may be only a fragment of its pathway. Arrows are two-way because the pipeline did not curate directions.

- D-fructofuranose 1,6-bisphosphate(4-) <=> D-glyceraldehyde 3-phosphate + glycerone phosphate in the intracellular. D-fructose-1,6-bisphosphate D-glyceraldehyde-3-phosphate-lyase (glycerone-phosphate-forming) (EC 4.1.2.13), encoded by MRBBS_0911 or MRBBS_3093. KEGG R01068, R01070.
- H(+) + NADH(2-) + 3-phosphonato-D-glyceroyl phosphate(4-) <=> D-glyceraldehyde 3-phosphate + NAD(+) + phosphate in the intracellular. D-glyceraldehyde-3-phosphate:NAD+ oxidoreductase (phosphorylating) (EC 1.2.1.12, 1.2.1.13, 1.2.1.59), encoded by MRBBS_1060 or MRBBS_2422. KEGG R01061.
- glycerone phosphate <=> D-glyceraldehyde 3-phosphate in the intracellular. D-glyceraldehyde-3-phosphate aldose-ketose-isomerase (EC 5.3.1.1), encoded by MRBBS_3341. KEGG R01015.
- sedoheptulose 7-phosphate(2-) + D-glyceraldehyde 3-phosphate <=> D-xylulose 5-phosphate(2-) + D-ribose 5-phosphate in the intracellular. Sedoheptulose-7-phosphate:D-glyceraldehyde-3-phosphate glycolaldehyde transferase (EC 2.2.1.1), encoded by MRBBS_3096. KEGG R01641.
- D-ribulose 5-phosphate(2-) <=> D-ribose 5-phosphate in the intracellular. D-ribose-5-phosphate aldose-ketose-isomerase (EC 5.3.1.20, 5.3.1.6), encoded by MRBBS_3481. KEGG R01056.
- D-xylulose 5-phosphate(2-) <=> D-ribulose 5-phosphate(2-) in the intracellular. D-Ribulose-5-phosphate 3-epimerase (EC 5.1.3.1), encoded by MRBBS_3535. KEGG R01529.
- H(+) + D-ribulose 1,5-bisphosphate(4-) + ADP <=> D-ribulose 5-phosphate(2-) + ATP in the intracellular. ATP:D-ribulose-5-phosphate 1-phosphotransferase (EC 2.7.1.19), encoded by MRBBS_3549. KEGG R01523.
- D-xylulose 5-phosphate(2-) + D-erythrose 4-phosphate(2-) <=> D-glyceraldehyde 3-phosphate + beta-D-fructofuranose 6-phosphate(2-) in the intracellular. D-Fructose 6-phosphate:D-glyceraldehyde-3-phosphate glycolaldehyde transferase (EC 2.2.1.1), encoded by MRBBS_3096. KEGG R01067, R01830.
- H(+) + 3-phosphonato-D-glyceroyl phosphate(4-) + NADPH <=> NADP(+) + D-glyceraldehyde 3-phosphate + phosphate in the intracellular. D-glyceraldehyde-3-phosphate:NADP+ oxidoreductase (phosphorylating) (EC 1.2.1.13, 1.2.1.59), encoded by MRBBS_1060 or MRBBS_2422. KEGG R01063.
- CO(2) + pyruvate + NADPH <=> NADP(+) + (S)-malate in the intracellular. (S)-Malate:NADP+ oxidoreductase(oxaloacetate-decarboxylating) (EC 1.1.1.38, 1.1.1.39, 1.1.1.40, 4.1.1.3), encoded by MRBBS_0690. KEGG R00216.
- NAD(+) + (S)-malate <=> NADH(2-) + CO(2) + pyruvate in the intracellular. (S)-malate:NAD+ oxidoreductase (decarboxylating) (EC 1.1.1.38, 1.1.1.39, 1.1.1.40, 4.1.1.3), encoded by MRBBS_0690. KEGG R00214.
- CO(2) + ADP + phosphoenolpyruvate <=> ATP + oxaloacetate in the intracellular. ATP:oxaloacetate carboxy-lyase (transphosphorylating;phosphoenolpyruvate-forming) (EC 4.1.1.49), encoded by MRBBS_3671 or MRBBS_2642. KEGG R00341.
- oxaloacetate + L-glutamate <=> 2-oxoglutarate + L-aspartate(1-) in the intracellular. L-Aspartate:2-oxoglutarate aminotransferase (EC 2.6.1.1), encoded by MRBBS_1530 or MRBBS_2382. KEGG R00355.
- pyruvate + L-glutamate <=> 2-oxoglutarate + L-alanine zwitterion in the intracellular. L-Alanine:2-oxoglutarate aminotransferase (EC 2.6.1.2), encoded by MRBBS_2382 or MRBBS_0303 or MRBBS_0358 or MRBBS_0374 or MRBBS_1530. KEGG R00258.
- H(+) + oxaloacetate + phosphate <=> CO(2) + H2O + phosphoenolpyruvate in the intracellular. phosphate:oxaloacetate carboxy-lyase (adding phosphate;phosphoenolpyruvate-forming) (EC 4.1.1.31), encoded by MRBBS_2642 or MRBBS_3671. KEGG R00345.
- H2O + D-fructofuranose 1,6-bisphosphate(4-) <=> beta-D-fructofuranose 6-phosphate(2-) + phosphate in the intracellular. D-Fructose-1,6-bisphosphate 1-phosphohydrolase (EC 3.1.3.11), encoded by MRBBS_0815. KEGG R00762, R04780.
- D-erythrose 4-phosphate(2-) + glycerone phosphate <=> sedoheptulose 1,7-bisphosphate(4-) in the intracellular. Sedoheptulose 1,7-bisphosphate D-glyceraldehyde-3-phosphate-lyase (EC 4.1.2.-, 4.1.2.13), encoded by MRBBS_0911 or MRBBS_3093. KEGG R01829.
- 3-phosphonato-D-glyceroyl phosphate(4-) + ADP <=> 3-phospho-D-glycerate + ATP in the intracellular. ATP:3-phospho-D-glycerate 1-phosphotransferase (EC 2.7.2.3), encoded by MRBBS_3094. KEGG R01512.

Subsystem: Carbon fixation in photosynthetic organisms